Rubisco shunt in Saccharina japonica
Subsystem of sjapgem S.japonica carotenoid curated, a genome-scale metabolic model of Saccharina japonica. It holds 10 reactions and 29 genes.

1. enolase (2PGADEHYDRAT-RXN)
   2-phospho-D-glycerate <=> H2O + phosphoenolpyruvate  (cytosol)
   Genes: (SJ17529) or (SJ13450) or (SJ08386)

2. pyruvate kinase (PEPDEPHOS-RXN)
   phosphoenolpyruvate + ADP + H+ => ATP + pyruvate  (cytosol)
   Genes: (SJ13451) or (SJ17585) or (SJ18193) or (SJ18192)

3. phosphoglycerate mutase (3PGAREARR-RXN)
   2-phospho-D-glycerate <=> 3-phospho-D-glycerate  (cytosol)
   Genes: (SJ13678) or (SJ14916) or (SJ09590) or (SJ12497) or (SJ14704) or (SJ16156) or (SJ21024) or (SJ01345) or (SJ14984) or (SJ12299) or (SJ15529) or (SJ21685)

4. transketolase (1TRANSKETO-RXN)
   D-sedoheptulose 7-phosphate + D-glyceraldehyde 3-phosphate <=> D-ribose 5-phosphate + D-xylulose 5-phosphate  (cytosol)
   Genes: (SJ12529) or (SJ12026)

5. ribose-5-phosphate isomerase (RIB5PISOM-RXN)
   D-ribose 5-phosphate <=> D-ribulose 5-phosphate  (cytosol)
   Genes: (SJ00411) or (SJ07743)

6. phosphoribulokinase (PHOSPHORIBULOKINASE-RXN)
   D-ribulose 5-phosphate + ATP <=> H+ + D-ribulose-1,5-bisphosphate + ADP  (cytosol)
   Genes: SJ04903

7. D-Ribulose 1,5-bisphosphate carboxy-lyase (dimerizing) (RIBULOSE-BISPHOSPHATE-CARBOXYLASE-RXN)
   D-ribulose-1,5-bisphosphate + CO2 + H2O => 2 H+ + 2 3-phospho-D-glycerate  (cytosol)
   Genes: SJ20910

8. ribulose-5-phosphate 3-epimerase (RIBULP3EPIM-RXN)
   D-ribulose 5-phosphate <=> D-xylulose 5-phosphate  (cytosol)
   Genes: (SJ11687) or (SJ04905)

9. transketolase (2TRANSKETO-RXN)
   D-erythrose 4-phosphate + D-xylulose 5-phosphate <=> β-D-fructofuranose 6-phosphate + D-glyceraldehyde 3-phosphate  (cytosol)
   Genes: (SJ12529) or (SJ12026)

10. transaldolase (TRANSALDOL-RXN)
   D-sedoheptulose 7-phosphate + D-glyceraldehyde 3-phosphate <=> β-D-fructofuranose 6-phosphate + D-erythrose 4-phosphate  (cytosol)
   Genes: (SJ18265) or (SJ12204)